Organism: Alternaria atra. Proteins placed by automatic annotation (unreviewed entries).

Sub-pathway: CO(2) and NH(3) from urea (urease route)
Step 1 of 1: urease (EC 3.5.1.5). Genes: ALTATR162_LOCUS7143 (A0A8J2I7Z5)
  urea + 2 H2O + H(+) = hydrogencarbonate + 2 NH4(+) [RHEA:20557]

Pathway: urea degradation (nitrogen metabolism) in Alternaria atra.
